MapMan bin: Protein translocation > nucleus > nucleocytoplasmic transport > nuclear pore complex (NPC) > outer ring > scaffold nucleoporin (SEH1)
Species: Eragrostis curvula
Database: MapMan bin assignment (PLAZA 5.0)
Identifier: 23.5.1.1.1.7
Parent bin: Protein translocation > nucleus > nucleocytoplasmic transport > nuclear pore complex (NPC) > outer ring

Genes assigned to this bin (2):
- EJB05_17797
- EJB05_51243
